Phytohormone action > auxin > biosynthesis > indole-3-pyruvic acid (IPyA) pathway > flavin-dependent monooxygenase (YUCCA)
Anthoceros agrestis, MapMan bin assignment (PLAZA 5.0)

Identifier: 11.2.1.1.2
Parent bin: Phytohormone action > auxin > biosynthesis > indole-3-pyruvic acid (IPyA) pathway

Genes assigned to this bin (8):
- AagrBONN_evm.TU.Sc2ySwM_117.1238
- AagrBONN_evm.TU.Sc2ySwM_117.1241
- AagrBONN_evm.TU.Sc2ySwM_117.1234
- AagrBONN_evm.TU.Sc2ySwM_117.1236
- AagrBONN_evm.TU.Sc2ySwM_344.489
- AagrBONN_evm.TU.Sc2ySwM_117.1237
- AagrBONN_evm.TU.Sc2ySwM_117.587
- AagrBONN_evm.TU.Sc2ySwM_344.474
